# Mismatch repair - Olivibacter sp. LS-1
KEGG pathway oli03430
Organism: Olivibacter sp. LS-1 (Prokaryotes > Bacteria > Bacteroidota > Olivibacter)
The steps and any description are KEGG's general ones. This genome's genes are matched to them by orthology.
Class: Genetic Information Processing > Replication and repair

[Genes]
mutS (FKG96_13115): DNA mismatch repair protein MutS [K03555]
FKG96_23115: hypothetical protein [K03555]
FKG96_21110: endonuclease MutS2 [K07456]
mutL (FKG96_04320): DNA mismatch repair endonuclease MutL [K03572]
FKG96_12065: AAA family ATPase [K03657; EC 5.6.2.4]
FKG96_16385: ATP-dependent helicase [K03657; EC 5.6.2.4]
xseA (FKG96_04225): exodeoxyribonuclease VII large subunit [K03601; EC 3.1.11.6]
xseB (FKG96_04220): exodeoxyribonuclease VII small subunit [K03602; EC 3.1.11.6]
recJ (FKG96_00365): single-stranded-DNA-specific exonuclease RecJ [K07462; EC 3.1.-.-]
FKG96_02605: single-stranded DNA-binding protein [K03111]
FKG96_23390: single-stranded DNA-binding protein [K03111]
dnaE (FKG96_16785): DNA polymerase III subunit alpha [K02337; EC 2.7.7.7]
dnaN (FKG96_05505): DNA polymerase III subunit beta [K02338; EC 2.7.7.7]
FKG96_08770: DNA polymerase III subunit gamma/tau [K02343; EC 2.7.7.7]
holA (FKG96_09360): DNA polymerase III subunit delta [K02340; EC 2.7.7.7]
FKG96_00595: hypothetical protein [K02341; EC 2.7.7.7]
FKG96_13075: DNA polymerase III subunit epsilon [K02342; EC 2.7.7.7]
FKG96_14935: DNA polymerase III subunit epsilon [K02342; EC 2.7.7.7]
ligA (FKG96_24185): DNA ligase (NAD(+)) LigA [K01972; EC 6.5.1.2]
FKG96_12290: DNA adenine methylase [K06223; EC 2.1.1.72]
